Selenocysteinyl-tRNA(Sec) biosynthesis in Thauera chlorobenzoica

Class: Aminoacyl-tRNA biosynthesis. Proteins placed by automatic annotation (unreviewed entries).

Sub-pathway: L-seryl-tRNA(Sec) from L-serine and tRNA(Sec)
Step 1 of 1: serine--tRNA ligase (EC 6.1.1.11). Genes: serS (Tchl_2907, A0A1H5VN05)
  tRNA(Sec) + L-serine + ATP = L-seryl-tRNA(Sec) + AMP + diphosphate + H(+) [RHEA:42580]
  tRNA(Ser) + L-serine + ATP = L-seryl-tRNA(Ser) + AMP + diphosphate + H(+) [RHEA:12292]
